Adenosylcobalamin biosynthesis in Sphingomonas turrisvirgatae

Class: Cofactor biosynthesis. Proteins placed by automatic annotation (unreviewed entries).

Sub-pathway: adenosylcobalamin from cob(II)yrinate a,c-diamide
Step 2 of 7: corrinoid adenosyltransferase (EC 2.5.1.17). Genes: BFL28_15270 (A0A1E3LWQ6)
  2 cob(II)alamin + reduced [electron-transfer flavoprotein] + 2 ATP = 2 adenosylcob(III)alamin + 2 triphosphate + oxidized [electron-transfer flavoprotein] + 3 H(+) [RHEA:28671]
  2 cob(II)yrinate a,c diamide + reduced [electron-transfer flavoprotein] + 2 ATP = 2 adenosylcob(III)yrinate a,c-diamide + 2 triphosphate + oxidized [electron-transfer flavoprotein] + 3 H(+) [RHEA:11528]
